UDP-L-arabinose biosynthesis and transport

Organism: Oryza longistaminata
Source: Plant Reactome R-OLO-1119574; GO: UDP-L-arabinose biosynthetic process (GO:0033358)

Inferred computationally, by protein orthology, from the curated rice pathway; names of forms and residue numbers follow that pathway's proteins.

Part of: Carbohydrate metabolism

Steps (the source gives no order; links and order are inferred where one step's product is used by another):

(1) UDP-D-glucuronate + H+ -->UDP-D-xylose + CO2
H+ + UDP-GlcA => UDP-Xyl + CO2
Compartment: Golgi lumen
Catalyst: KN538778.1_FG042, UDP-D-apiose synthase activity
Where:
  UDP-GlcA = UDP-alpha-D-glucuronate(3-)
  UDP-Xyl = UDP-alpha-D-xylose(2-)
Leads to: step 2

(2) UDP-Xyl->UDP-L-arabinopyranose
UDP-Xyl => UDP-beta-L-arabinopyranose
Compartment: Golgi lumen
Leads to: step 3

(3) UDP-L-arabinopyranose->UDP-Xyl
UDP-beta-L-arabinopyranose => UDP-Xyl
Compartment: Golgi lumen
Catalyst: UEL [Golgi membrane], UDP-arabinose 4-epimerase activity (EC 5.1.3.5)
Where:
  UEL = any of KN539230.1_FG011, KN538715.1_FG060
Leads to: step 2

(4) UDP-L-arabinose--->UDP-arabinofuranose
UDP-beta-L-arabinopyranose => UDP-beta-L-arabinofuranose
Compartment: cytosol
Leads to: step 6, step 5

(5) UDP-arabinofuranose->UDP-L-arabinose
UDP-beta-L-arabinofuranose => UDP-beta-L-arabinopyranose
Compartment: cytosol
Catalyst: UAM [Golgi membrane], UDP-arabinopyranose mutase activity (EC 5.4.99.30)
Where:
  UAM = complex of KN540515.1_FG003, KN539021.1_FG017, KN540983.1_FG002
Leads to: step 4

(6) transport of UDP-AraF from cyt to Golgi
UDP-beta-L-arabinofuranose [cytosol] => UDP-beta-L-arabinofuranose [Golgi lumen]
Catalyst: UAfT [Golgi membrane], arabinose transmembrane transporter activity
Where:
  UAfT = any of KN539681.1_FG009, KN538687.1_FG199, KN541942.1_FG003

(7) UDP-glucose + 2 NAD+ + H2O -->UDP-glucuronate + 2 NADH + 2 H+
UDP-Glc + 2 NAD+ + H2O => UDP-GlcA + 2 H+ + 2 NADH
Compartment: cytosol
Catalyst: UGD, UDP-glucose 6-dehydrogenase activity (EC 1.1.1.22)
Where:
  UDP-Glc = UDP-alpha-D-glucose(2-)
  UGD = any of KN539693.1_FG007, KN539132.1_FG002, KN538781.1_FG047, KN539292.1_FG008, KN539292.1_FG002

(8) L-arabinose-->beta-L-arabinose 1-phosphate
L-arabinose + ATP => beta-L-arabinose 1-phosphate + ADP
Compartment: cytosol
Catalyst: KN541204.1_FG002, L-arabinokinase activity (EC 2.7.1.46)
Where:
  L-arabinose = L-arabinopyranose

Members (15): KN538687.1_FG199, KN538715.1_FG060, KN538778.1_FG042, KN538781.1_FG047, KN539021.1_FG017, KN539132.1_FG002, KN539230.1_FG011, KN539292.1_FG002, KN539292.1_FG008, KN539681.1_FG009, KN539693.1_FG007, KN540515.1_FG003, KN540983.1_FG002, KN541204.1_FG002, KN541942.1_FG003